Organism: Bipolaris oryzae ATCC 44560. Proteins placed by automatic annotation (unreviewed entries).

Member: 2-(3-amino-3-carboxypropyl)histidine synthase (EC 2.5.1.108). Genes: COCMIDRAFT_2894 (W6Z996)
  L-histidyl-[translation elongation factor 2] + S-adenosyl-L-methionine = 2-[(3S)-amino-3-carboxypropyl]-L-histidyl-[translation elongation factor 2] + S-methyl-5'-thioadenosine + H(+) [RHEA:36783]
Member: diphthine methyl ester synthase (EC 2.1.1.314). Genes: COCMIDRAFT_31430 (W6ZMS4)
  2-[(3S)-amino-3-carboxypropyl]-L-histidyl-[translation elongation factor 2] + 4 S-adenosyl-L-methionine = diphthine methyl ester-[translation elongation factor 2] + 4 S-adenosyl-L-homocysteine + 3 H(+) [RHEA:42652]
Member. Genes: COCMIDRAFT_32205 (W6ZJY4)
  [3Fe-4S](1+)-[protein] + Fe(2+)-[Dph3] = [3Fe-4S](0)-[protein] + Fe(3+)-[Dph3] [RHEA:71235]
  2 [3Fe-4S](0)-[protein] + 2 Fe(2+)-[Dph3] + NADH = 2 [4Fe-4S](1+)-[protein] + 2 [Dph3] + NAD(+) + H(+) [RHEA:71239]
Other members. Genes: COCMIDRAFT_8549 (W6YW67), COCMIDRAFT_37522 (W6ZB84)

Pathway: peptidyl-diphthamide biosynthesis (protein modification) in Bipolaris oryzae ATCC 44560.
